L-phenylalanine biosynthesis in Crassaminicella thermophila

Class: Amino-acid biosynthesis. Proteins placed by automatic annotation (unreviewed entries).

Sub-pathway: phenylpyruvate from prephenate
Step 1 of 1: prephenate dehydratase (EC 4.2.1.51); chorismate mutase (EC 5.4.99.5). Genes: FQB35_04970 (A0A5C0SFR9)
  prephenate + H(+) = 3-phenylpyruvate + CO2 + H2O [RHEA:21648]
  chorismate = prephenate [RHEA:13897]
